Organism: Vagococcus acidifermentans. Proteins placed by automatic annotation (unreviewed entries).

Sub-pathway: nicotinate D-ribonucleotide from nicotinate
Step 1 of 1: nicotinate phosphoribosyltransferase (EC 6.3.4.21). Genes: CBF27_05600 (A0A430AWK5)
  5-phospho-alpha-D-ribose 1-diphosphate + nicotinate + ATP + H2O = nicotinate beta-D-ribonucleotide + ADP + phosphate + diphosphate [RHEA:36163]

Sub-pathway: deamido-NAD(+) from nicotinate D-ribonucleotide
Step 1 of 1: nicotinate-nucleotide adenylyltransferase (EC 2.7.7.18). Genes: nadD (CBF27_11240, A0A430APP4)
  nicotinate beta-D-ribonucleotide + ATP + H(+) = deamido-NAD(+) + diphosphate [RHEA:22860]

Sub-pathway: NAD(+) from deamido-NAD(+) (ammonia route)
Step 1 of 1: NAD(+) synthase (EC 6.3.1.5). Genes: nadE (CBF27_09725, A0A430ASC6)
  deamido-NAD(+) + NH4(+) + ATP = AMP + diphosphate + NAD(+) + H(+) [RHEA:21188]

Pathway: NAD(+) biosynthesis (cofactor biosynthesis) in Vagococcus acidifermentans.
